Lipid metabolism > fatty acid biosynthesis > mitochondrial fatty acid synthase (mtFAS) system > ketoacyl-ACP synthase (mtKAS)
Aegilops tauschii, MapMan bin assignment (PLAZA 5.0)

Identifier: 5.1.5.5
Parent bin: Lipid metabolism > fatty acid biosynthesis > mitochondrial fatty acid synthase (mtFAS) system

Genes assigned to this bin (1):
- AET6Gv20415200
